L-threonine degradation via oxydo-reductase pathway in Curtobacterium flaccumfaciens

Class: Amino-acid degradation. Proteins placed by automatic annotation (unreviewed entries).

Sub-pathway: glycine from L-threonine
Step 2 of 2: glycine C-acetyltransferase (EC 2.3.1.29). Genes: kbl (EDF64_104153, A0A4R6DJ91)
  glycine + acetyl-CoA = (2S)-2-amino-3-oxobutanoate + CoA [RHEA:20736]
